A KEGG organism pathway
Organism: Thermotoga petrophila RKU-10 (Prokaryotes > Bacteria > Thermotogota > Thermotoga)
Projected from a reference pathway through KEGG orthologs, so not all of it need apply to this organism.

Genes
* Tnap_0050: enolase [K01689; EC 4.2.1.11]
* Tnap_1458: polyribonucleotide nucleotidyltransferase [K00962; EC 2.7.7.8]
* Tnap_0520: ribonuclease R [K12573; EC 3.1.13.1]
* Tnap_1339: transcription termination factor Rho [K03628]
* Tnap_0614: metal dependent phosphohydrolase [K18682; EC 3.1.-.-]
* Tnap_0459: metallo-beta-lactamase superfamily hydrolase-like protein [K12574; EC 3.1.-.-]
* Tnap_0839: 6-phosphofructokinase [K00850; EC 2.7.1.11]
* Tnap_0168: chaperone protein DnaK [K04043]
* Tnap_0287: chaperonin GroEL [K04077; EC 5.6.1.7]
* Tnap_0306: RNA chaperone Hfq [K03666]

Name of this pathway: RNA degradation - Thermotoga petrophila RKU-10
KEGG pathway tnp03018
Class: Genetic Information Processing > Folding, sorting and degradation
